Organism: Kolteria novifilia. Proteins placed by automatic annotation (unreviewed entries).

Member: cytochrome-c oxidase (EC 7.1.1.9). Genes: ctaD (Pan216_47490, A0A518BA58)
  4 Fe(II)-[cytochrome c] + O2 + 8 H(+)(in) = 4 Fe(III)-[cytochrome c] + 2 H2O + 4 H(+)(out) [RHEA:11436]

Pathway: oxidative phosphorylation (energy metabolism) in Kolteria novifilia.
